L-histidine degradation into L-glutamate in Allobosea vaviloviae

Class: Amino-acid degradation. Proteins placed by automatic annotation (unreviewed entries).

Sub-pathway: N-formimidoyl-L-glutamate from L-histidine
Step 1 of 3: histidine ammonia-lyase (EC 4.3.1.3). Genes: hutH (AE618_06620, A0A0N0MC66), hutH (AE618_05710, A0A0N1N4P2), hutH (BHK69_10315, A0A1D7U0B2)
  L-histidine = trans-urocanate + NH4(+) [RHEA:21232]
Step 2 of 3: urocanate hydratase (EC 4.2.1.49). Genes: hutU (AE618_06655, A0A0N1F7D8), hutU (AE618_05720, A0A0N1FG91), hutU (BHK69_10305, A0A1D7U0A1)
  4-imidazolone-5-propanoate = trans-urocanate + H2O [RHEA:13101]
Step 3 of 3: imidazolonepropionase (EC 3.5.2.7). Genes: hutI (AE618_05705, A0A0N1N474), hutI (BHK69_10320, A0A1D7UAF3)
  4-imidazolone-5-propanoate + H2O = N-formimidoyl-L-glutamate [RHEA:23660]
